Sulfur metabolism in Phaeobacter gallaeciensis DSM 26640
Subsystem of EMBL GEMs Phaeobacter gallaeciensis DSM 26640, a genome-scale metabolic model of Phaeobacter gallaeciensis DSM 26640. It holds 4 reactions and 3 genes.
The model file names no subsystems; reactions are grouped by the subsystem or pathway that their identifiers have in BiGG, VMH, KEGG or MetaCyc, so a group may be only a fragment of its pathway.

reaction | equation | compartment | EC | gene rule | PMID
APSR: Adenosine 5'-phosphosulfate reductase; | Adenosine 5'-phosphosulfate + Reduced thioredoxin -> AMP + 2 H+ + Sulfite + Oxidized thioredoxin | cytosol | 1.8.4.10 | GAL_RS06460 [WP_024096781_1] | -
FDMOtau: FMNH2 dependent monooxygenase | Reduced FMN + O2 + Taurine -> Aminoacetaldehyde + FMN + H+ + H2O + Sulfite | cytosol | - | GAL_RS10225 [WP_024097509_1] | -
ALDD31: Aminoacetaldehyde oxidation | Aminoacetaldehyde + H2O + NAD+ -> Glycine + 2 H+ + NADH | cytosol | - | GAL_RS16350 [WP_024098666_1] | -
MSULR: Metanesulfonate reductase  NADPH2 | 3 H2O + 3 NADP+ + Methanethiol <-> 4 H+ + Methanesulfonate + 3 NADPH | cytosol | 1.8.2.2 | - | -